# Ribosome - Pasteurella multocida ATCC 43137
KEGG pathway pmul03010
Organism: Pasteurella multocida ATCC 43137 (Prokaryotes > Bacteria > other Gammaproteobacteria > Pasteurella)
The steps and any description are KEGG's general ones. This genome's genes are matched to them by orthology.
Class: Genetic Information Processing > Translation

## Genes
rpsA (DR93_1641): ribosomal protein S1 [K02945]
rpsB (DR93_2116): ribosomal protein S2 [K02967]
rpsC (DR93_262): ribosomal protein S3 [K02982]
rpsD (DR93_244): ribosomal protein S4 [K02986]
rpsE (DR93_251): ribosomal protein S5 [K02988]
rpsF (DR93_787): ribosomal protein S6 [K02990]
rpsG (DR93_606): ribosomal protein S7 [K02992]
rpsH (DR93_254): 30S ribosomal protein S8 [K02994]
rpsI (DR93_1296): 30S ribosomal protein S9 [K02996]
rpsJ (DR93_269): ribosomal protein S10 [K02946]
rpsK (DR93_245): 30S ribosomal protein S11 [K02948]
rpsL (DR93_605): ribosomal protein S12 [K02950]
rpsM (DR93_246): 30S ribosomal protein S13 [K02952]
DR93_255: ribosomal S14p/S29e family protein [K02954]
rpsO (DR93_1077): ribosomal protein S15 [K02956]
rpsP (DR93_540): ribosomal protein S16 [K02959]
rpsQ (DR93_259): 30S ribosomal protein S17 [K02961]
rpsR (DR93_789): ribosomal protein S18 [K02963]
rpsS (DR93_264): ribosomal protein S19 [K02965]
rpsT (DR93_703): ribosomal protein S20 [K02968]
rpsU (DR93_727): ribosomal protein S21 [K02970]
rplA (DR93_612): ribosomal protein L1 [K02863]
rplB (DR93_265): ribosomal protein L2 [K02886]
rplC (DR93_268): 50S ribosomal protein L3 [K02906]
rplD (DR93_267): 50S ribosomal protein L4 [K02926]
rplE (DR93_256): 50S ribosomal protein L5 [K02931]
rplF (DR93_253): ribosomal protein L6 [K02933]
rplL (DR93_616): ribosomal protein L7/L12 [K02935]
rplI (DR93_790): ribosomal protein L9 [K02939]
rplJ (DR93_615): 50S ribosomal protein L10 [K02864]
rplK (DR93_611): ribosomal protein L11 [K02867]
rplM (DR93_1295): ribosomal protein L13 [K02871]
rplN (DR93_258): ribosomal protein L14 [K02874]
rplO (DR93_249): ribosomal protein L15 [K02876]
rplP (DR93_261): ribosomal protein L16 [K02878]
rplQ (DR93_242): ribosomal protein L17 [K02879]
rplR (DR93_252): ribosomal protein L18 [K02881]
rplS (DR93_543): ribosomal protein L19 [K02884]
rplT (DR93_1381): ribosomal protein L20 [K02887]
rplU (DR93_1121): ribosomal protein L21 [K02888]
rplV (DR93_263): ribosomal protein L22 [K02890]
rplW (DR93_266): 50S ribosomal protein L23 [K02892]
rplX (DR93_257): ribosomal protein L24 [K02895]
rplY (DR93_1469): 50S ribosomal protein L25 [K02897]
rpmA (DR93_1122): ribosomal protein L27 [K02899]
rpmB (DR93_817): ribosomal protein L28 [K02902]
rpmC (DR93_260): ribosomal protein L29 [K02904]
rpmD (DR93_250): ribosomal protein L30 [K02907]
rpmE (DR93_1843): ribosomal protein L31 [K02909]
rpmE (DR93_822): ribosomal protein L31 [K02909]
rpmF (DR93_22): ribosomal protein L32 [K02911]
rpmG (DR93_818): ribosomal protein L33 [K02913]
rpmH (DR93_806): ribosomal protein L34 [K02914]
rpmI (DR93_1380): ribosomal protein L35 [K02916]
rpmJ (DR93_1844): ribosomal protein L36 [K02919]
rpmJ (DR93_247): ribosomal protein L36 [K02919]
DR93_403: 16S ribosomal RNA [K01977]
DR93_628: 16S ribosomal RNA [K01977]
DR93_341: 16S ribosomal RNA [K01977]
DR93_1240: 16S ribosomal RNA [K01977]
DR93_1763: 16S ribosomal RNA [K01977]
DR93_1067: 16S ribosomal RNA [K01977]
DR93_405: 23S ribosomal RNA [K01980]
DR93_1070: 23S ribosomal RNA [K01980]
DR93_344: 23S ribosomal RNA [K01980]
DR93_1243: 23S ribosomal RNA [K01980]
DR93_1760: 23S ribosomal RNA [K01980]
DR93_630: 23S ribosomal RNA [K01980]
DR93_1071: 5S ribosomal RNA [K01985]
DR93_1244: 5S ribosomal RNA [K01985]
DR93_345: 5S ribosomal RNA [K01985]
DR93_406: 5S ribosomal RNA [K01985]
DR93_631: 5S ribosomal RNA [K01985]
DR93_1759: 5S ribosomal RNA [K01985]
DR93_632: 5S ribosomal RNA [K01985]
